Terpenoid backbone biosynthesis - Enterobacter cloacae ECNIH5
KEGG pathway ecli00900
Organism: Enterobacter cloacae ECNIH5 (Prokaryotes > Bacteria > Enterobacteria > Enterobacter)
Genes are placed on KEGG's reference pathway by orthology. The organism may not use every step.
Class: Metabolism > Metabolism of terpenoids and polyketides

Terpenoids, also known as isoprenoids, are a large class of natural products consisting of isoprene (C5) units. There are two biosynthetic pathways, the mevalonate pathway and the non-mevalonate pathway or the MEP/DOXP pathway, for the terpenoid building blocks: isopentenyl diphosphate (IPP) and dimethylallyl diphosphate (DMAPP). The action of prenyltransferases then generates higher-order building blocks: geranyl diphosphate (GPP), farsenyl diphosphate (FPP), and geranylgeranyl diphosphate (GGPP), which are the precursors of monoterpenoids (C10), sesquiterpenoids (C15), and diterpenoids (C20), respectively. Condensation of these building blocks gives rise to the precursors of sterols (C30) and carotenoids (C40). The MEP/DOXP pathway is absent in higher animals and fungi, but in green plants the MEP/DOXP and mevalonate pathways co-exist in separate cellular compartments. The MEP/DOXP pathway, operating in the plastids, is responsible for the formation of essential oil monoterpenes and linalyl acetate, some sesquiterpenes, diterpenes, and carotenoids and phytol. The mevalonate pathway, operating in the cytosol, gives rise to triterpenes, sterols, and most sesquiterpenes.

[C5 isoprenoid biosynthesis, non-mevalonate pathway (module M00096, complete in this genome)]
(1) D-Glyceraldehyde 3-phosphate + Pyruvate <=> 1-Deoxy-D-xylulose 5-phosphate. Pyruvate + D-Glyceraldehyde 3-phosphate <=> 1-Deoxy-D-xylulose 5-phosphate + CO2 (R05636, EC 2.2.1.7). Catalysed by 1-deoxy-D-xylulose-5-phosphate synthase: ECNIH5_04880.
(2) 1-Deoxy-D-xylulose 5-phosphate => 2-C-Methyl-D-erythritol 4-phosphate. 2-C-Methyl-D-erythritol 4-phosphate + NADP+ <=> 1-Deoxy-D-xylulose 5-phosphate + NADPH + H+ (R05688, EC 1.1.1.267). Catalysed by 1-deoxy-D-xylulose-5-phosphate reductoisomerase: ECNIH5_04080.
(3) 2-C-Methyl-D-erythritol 4-phosphate => 4-(Cytidine 5'-diphospho)-2-C-methyl-D-erythritol. 2-C-Methyl-D-erythritol 4-phosphate + CTP <=> 4-(Cytidine 5'-diphospho)-2-C-methyl-D-erythritol + Diphosphate (R05633, EC 2.7.7.60). Catalysed by 2-C-methyl-D-erythritol 4-phosphate cytidylyltransferase: ECNIH5_16930.
(4) 4-(Cytidine 5'-diphospho)-2-C-methyl-D-erythritol => 2-Phospho-4-(cytidine 5'-diphospho)-2-C-methyl-D-erythritol. 4-(Cytidine 5'-diphospho)-2-C-methyl-D-erythritol + ATP <=> 2-Phospho-4-(cytidine 5'-diphospho)-2-C-methyl-D-erythritol + ADP (R05634, EC 2.7.1.148). Catalysed by 4-diphosphocytidyl-2-C-methyl-D-erythritol kinase: ECNIH5_12115.
(5) 2-Phospho-4-(cytidine 5'-diphospho)-2-C-methyl-D-erythritol => 2-C-Methyl-D-erythritol 2,4-cyclodiphosphate. 2-Phospho-4-(cytidine 5'-diphospho)-2-C-methyl-D-erythritol <=> 2-C-Methyl-D-erythritol 2,4-cyclodiphosphate + CMP (R05637, EC 4.6.1.12). Catalysed by 2-C-methyl-D-erythritol 2,4-cyclodiphosphate synthase: ispF (ECNIH5_16925).
(6) 2-C-Methyl-D-erythritol 2,4-cyclodiphosphate => 1-Hydroxy-2-methyl-2-butenyl 4-diphosphate. 2-C-Methyl-D-erythritol 2,4-cyclodiphosphate + 2 Reduced ferredoxin <=> 1-Hydroxy-2-methyl-2-butenyl 4-diphosphate + H2O + 2 Oxidized ferredoxin (R08689, EC 1.17.7.1). Catalysed by (E)-4-hydroxy-3-methylbut-2-enyl-diphosphate synthase: ECNIH5_15750. Alternatively: 1-Hydroxy-2-methyl-2-butenyl 4-diphosphate + H2O + Oxidized flavodoxin <=> 2-C-Methyl-D-erythritol 2,4-cyclodiphosphate + Reduced flavodoxin (R10859, EC 1.17.7.3). Catalysed by (E)-4-hydroxy-3-methylbut-2-enyl-diphosphate synthase: ECNIH5_15750.
(7) 1-Hydroxy-2-methyl-2-butenyl 4-diphosphate => Isopentenyl diphosphate. 1-Hydroxy-2-methyl-2-butenyl 4-diphosphate + 2 Reduced ferredoxin + 2 H+ <=> Isopentenyl diphosphate + 2 Oxidized ferredoxin + H2O (R05884, EC 1.17.7.4). Catalysed by 4-hydroxy-3-methylbut-2-en-1-yl diphosphate reductase: ispH (ECNIH5_03430).
(8) Isopentenyl diphosphate <=> Dimethylallyl diphosphate (R01123, EC 5.3.3.2). Catalysed by isopentenyl-diphosphate Delta-isomerase: ECNIH5_17635.

[C10-C20 isoprenoid biosynthesis, bacteria (module M00364, complete in this genome)]
(1) Dimethylallyl diphosphate + Isopentenyl diphosphate => Geranyl diphosphate. Dimethylallyl diphosphate + Isopentenyl diphosphate <=> Diphosphate + Geranyl diphosphate (R01658, EC 2.5.1.1). Catalysed by farnesyl diphosphate synthase: ECNIH5_04885.
(2) Geranyl diphosphate + Isopentenyl diphosphate => trans,trans-Farnesyl diphosphate. Geranyl diphosphate + Isopentenyl diphosphate <=> Diphosphate + trans,trans-Farnesyl diphosphate (R02003, EC 2.5.1.10). Catalysed by farnesyl diphosphate synthase: ECNIH5_04885.
(3) trans,trans-Farnesyl diphosphate + Isopentenyl diphosphate => Geranylgeranyl diphosphate. Reaction R02061. No gene is listed for this step.

[Further reactions]
* Acetyl-CoA <=> Acetoacetyl-CoA. 2 Acetyl-CoA <=> CoA + Acetoacetyl-CoA (R00238, EC 2.3.1.9). Catalysed by acetyl-CoA C-acetyltransferase: ECNIH5_17385.
* trans-Anhydromevalonate 5-phosphate => Isopentenyl phosphate. trans-Anhydromevalonate 5-phosphate <=> Isopentenyl phosphate + CO2 (R12895, EC 4.1.1.126). Catalysed by flavin prenyltransferase: ECNIH5_15095, ECNIH5_16875.
* 1-Hydroxy-2-methyl-2-butenyl 4-diphosphate => Dimethylallyl diphosphate. Dimethylallyl diphosphate + 2 Oxidized ferredoxin + H2O <=> 1-Hydroxy-2-methyl-2-butenyl 4-diphosphate + 2 Reduced ferredoxin + 2 H+ (R08210, EC 1.17.7.4). Catalysed by 4-hydroxy-3-methylbut-2-en-1-yl diphosphate reductase: ispH.
* trans,trans-Farnesyl diphosphate => di-trans,poly-cis-Undecaprenyl diphosphate. trans,trans-Farnesyl diphosphate + 8 Isopentenyl diphosphate <=> di-trans,poly-cis-Undecaprenyl diphosphate + 8 Diphosphate (R06447, EC 2.5.1.31). Catalysed by undecaprenyl diphosphate synthase: ECNIH5_04085.
* trans,trans-Farnesyl diphosphate => all-trans-Octaprenyl diphosphate. trans,trans-Farnesyl diphosphate + 5 Isopentenyl diphosphate <=> all-trans-Octaprenyl diphosphate + 5 Diphosphate (R09248, EC 2.5.1.90). Catalysed by octaprenyl-diphosphate synthase: ECNIH5_19345.

[Compounds on the reference map, across all species]
Pyruvate; Acetyl-CoA; D-Glyceraldehyde 3-phosphate; Isopentenyl diphosphate; Dimethylallyl diphosphate; Acetoacetyl-CoA; Geranyl diphosphate; Geranylgeranyl diphosphate; (S)-3-Hydroxy-3-methylglutaryl-CoA; (R)-Mevalonate; trans,trans-Farnesyl diphosphate; (R)-5-Phosphomevalonate; (2E,6E)-Farnesol; (R)-5-Diphosphomevalonate; all-trans-Hexaprenyl diphosphate; cis-1,4-Polyisoprene; 2-trans,6-trans-Farnesal; all-trans-Nonaprenyl diphosphate; all-trans-Octaprenyl diphosphate; all-trans-Heptaprenyl diphosphate; Protein C-terminal S-farnesyl-L-cysteine; di-trans,poly-cis-Undecaprenyl diphosphate; Protein C-terminal S-farnesyl-L-cysteine methyl ester; Phytyl diphosphate; ditrans,polycis-Polyprenyl diphosphate; Polyprenol; 2-C-Methyl-D-erythritol 4-phosphate; 4-(Cytidine 5'-diphospho)-2-C-methyl-D-erythritol; 2-Phospho-4-(cytidine 5'-diphospho)-2-C-methyl-D-erythritol; 1-Deoxy-D-xylulose 5-phosphate; 2-C-Methyl-D-erythritol 2,4-cyclodiphosphate; 1-Hydroxy-2-methyl-2-butenyl 4-diphosphate; Isoprene; 2-cis,6-trans-Farnesyl diphosphate; all-trans-Decaprenyl diphosphate; trans,octacis-Decaprenyl diphosphate; Farnesylcysteine; 2-cis,6-cis-Farnesyl diphosphate; tritrans,heptacis-Undecaprenyl diphosphate; trans,polycis-Polyprenyl diphosphate; S-Farnesyl protein; trans,trans-Farnesyl phosphate; Isopentenyl phosphate; (R)-Mevalonate 3-phosphate; (R)-Mevalonate 3,5-bisphosphate; trans-Anhydromevalonate 5-phosphate

[Modules complete in this genome]
* C10-C20 isoprenoid biosynthesis, bacteria (M00364)
* C5 isoprenoid biosynthesis, non-mevalonate pathway (M00096)

[Related pathways]
* Glycolysis / Gluconeogenesis; Ubiquinone and other terpenoid-quinone biosynthesis; Cysteine and methionine metabolism
